Folate biosynthesis - Streptomyces buecherae
KEGG pathway sby00790
Organism: Streptomyces buecherae (Prokaryotes > Bacteria > Actinomycetota > Streptomyces)
Projected from a reference pathway through KEGG orthologs, so not all of it need apply to this organism.
Class: Metabolism > Metabolism of cofactors and vitamins

[Tetrahydrofolate biosynthesis, GTP => THF (module M00126, partly present)]
1. GTP => Formamidopyrimidine nucleoside triphosphate. GTP + H2O <=> Formamidopyrimidine nucleoside triphosphate (R00428, EC 3.5.4.16). Catalysed by GTP cyclohydrolase IA: folE (H7H31_18595).
2. Formamidopyrimidine nucleoside triphosphate => 2,5-Diaminopyrimidine nucleoside triphosphate. Formamidopyrimidine nucleoside triphosphate + H2O <=> 2,5-Diaminopyrimidine nucleoside triphosphate + Formate (R05046, EC 3.5.4.16). Catalysed by GTP cyclohydrolase IA: folE.
3. 2,5-Diaminopyrimidine nucleoside triphosphate <=> 2,5-Diamino-6-(5'-triphosphoryl-3',4'-trihydroxy-2'-oxopentyl)-amino-4-oxopyrimidine (R05048, EC 3.5.4.16). Catalysed by GTP cyclohydrolase IA: folE.
4. 2,5-Diamino-6-(5'-triphosphoryl-3',4'-trihydroxy-2'-oxopentyl)-amino-4-oxopyrimidine => 7,8-Dihydroneopterin 3'-triphosphate. 7,8-Dihydroneopterin 3'-triphosphate + H2O <=> 2,5-Diamino-6-(5'-triphosphoryl-3',4'-trihydroxy-2'-oxopentyl)-amino-4-oxopyrimidine (R04639, EC 3.5.4.16). Catalysed by GTP cyclohydrolase IA: folE.
5. 7,8-Dihydroneopterin 3'-triphosphate => Dihydroneopterin phosphate. Reaction R04638. No gene is listed for this step.
6. Dihydroneopterin phosphate => 7,8-Dihydroneopterin. Reaction R04621. No gene is listed for this step.
  Alternative to steps 5-6: 7,8-Dihydroneopterin 3'-triphosphate => 7,8-Dihydroneopterin. 7,8-Dihydroneopterin 3'-triphosphate + 3 H2O <=> 7,8-Dihydroneopterin + 3 Orthophosphate (R04620, EC 3.1.3.1). Catalysed by alkaline phosphatase D: H7H31_26050, H7H31_27155, H7H31_29495, H7H31_01440, H7H31_06025, H7H31_09575.
7. 7,8-Dihydroneopterin => 6-(Hydroxymethyl)-7,8-dihydropterin. 7,8-Dihydroneopterin <=> Glycolaldehyde + 6-(Hydroxymethyl)-7,8-dihydropterin (R03504, EC 4.1.2.25). Catalysed by 7,8-dihydroneopterin aldolase/epimerase/oxygenase: folB (H7H31_18620).
8. 6-(Hydroxymethyl)-7,8-dihydropterin => 6-Hydroxymethyl-7,8-dihydropterin diphosphate. ATP + 6-(Hydroxymethyl)-7,8-dihydropterin <=> AMP + 6-Hydroxymethyl-7,8-dihydropterin diphosphate (R03503, EC 2.7.6.3). Catalysed by 2-amino-4-hydroxy-6-hydroxymethyldihydropteridine diphosphokinase: folK (H7H31_18625).
9. From the product of step 7: 6-(Hydroxymethyl)-7,8-dihydropterin => Dihydropteroate. 6-(Hydroxymethyl)-7,8-dihydropterin + 4-Aminobenzoate <=> Dihydropteroate + H2O (R03066, EC 2.5.1.15). Catalysed by dihydropteroate synthase: folP (H7H31_10750), folP (H7H31_18610).
10. From the product of step 8: 6-Hydroxymethyl-7,8-dihydropterin diphosphate => Dihydropteroate. 6-Hydroxymethyl-7,8-dihydropterin diphosphate + 4-Aminobenzoate <=> Diphosphate + Dihydropteroate (R03067, EC 2.5.1.15). Catalysed by dihydropteroate synthase: folP.
11. Dihydropteroate => Dihydrofolate. ATP + Dihydropteroate + L-Glutamate <=> ADP + Orthophosphate + Dihydrofolate (R02237, EC 6.3.2.12, 6.3.2.17). Catalysed by dihydrofolate synthase / folylpolyglutamate synthase: H7H31_24425.
12. Dihydrofolate <=> Tetrahydrofolate. Reaction R00936 or R00939. No gene is listed for this step.

[Molybdenum cofactor biosynthesis, GTP => molybdenum cofactor (module M00880, partly present)]
1. GTP => (8S)-3',8-Cyclo-7,8-dihydroguanosine 5'-triphosphate. GTP + S-Adenosyl-L-methionine + Reduced acceptor <=> (8S)-3',8-Cyclo-7,8-dihydroguanosine 5'-triphosphate + 5'-Deoxyadenosine + L-Methionine + Acceptor (R09394, EC 4.1.99.22). Catalysed by GTP 3',8-cyclase: moaA (H7H31_28165).
2. (8S)-3',8-Cyclo-7,8-dihydroguanosine 5'-triphosphate => Precursor Z. (8S)-3',8-Cyclo-7,8-dihydroguanosine 5'-triphosphate + H2O <=> Precursor Z + Diphosphate (R11372, EC 4.6.1.17). Catalysed by cyclic pyranopterin monophosphate synthase: moaC (H7H31_12325).
3. Precursor Z => Molybdopterin. Precursor Z + 2 Thiocarboxy-[sulfur-carrier protein] <=> Molybdopterin + 2 Sulfur-carrier protein (R09395, EC 2.8.1.12). Catalysed by molybdopterin synthase catalytic subunit: H7H31_10390.
4. Molybdopterin => Adenylated molybdopterin. Reaction R09726. No gene is listed for this step.
5. Adenylated molybdopterin => Molybdoenzyme molybdenum cofactor. Adenylated molybdopterin + Molybdate <=> Molybdoenzyme molybdenum cofactor + AMP + H2O (R09735, EC 2.10.1.1). Catalysed by molybdopterin molybdotransferase: H7H31_12330.

[Further reactions]
  GTP => 2,5-Diamino-6-(5-phospho-D-ribosylamino)pyrimidin-4(3H)-one. GTP + 4 H2O <=> Formate + 2,5-Diamino-6-(5-phospho-D-ribosylamino)pyrimidin-4(3H)-one + 2 Orthophosphate (R00425, EC 3.5.4.25). Catalysed by 3,4-dihydroxy 2-butanone 4-phosphate synthase / GTP cyclohydrolase II: H7H31_03715.
  7,8-Dihydroneopterin => 7,8-Dihydroxanthopterin. 7,8-Dihydroneopterin + Oxygen <=> 7,8-Dihydroxanthopterin + Formate + Glycolaldehyde (R11037, EC 1.13.11.81). Catalysed by 7,8-dihydroneopterin aldolase/epimerase/oxygenase: folB.
  7,8-Dihydroneopterin <=> 7,8-Dihydromonapterin (R11073, EC 5.1.99.8). Catalysed by 7,8-dihydroneopterin aldolase/epimerase/oxygenase: folB.
  Tetrahydrofolate <=> THF-L-glutamate. ATP + Tetrahydrofolate + L-Glutamate <=> ADP + Orthophosphate + THF-L-glutamate (R00942, EC 6.3.2.17). Catalysed by dihydrofolate synthase / folylpolyglutamate synthase: H7H31_24425.
  4a-Hydroxytetrahydrobiopterin => Dihydrobiopterin. 4a-Hydroxytetrahydrobiopterin <=> Dihydrobiopterin + H2O (R04734, EC 4.2.1.96). Catalysed by 4a-hydroxytetrahydrobiopterin dehydratase: H7H31_29210.
  Chorismate => 4-Amino-4-deoxychorismate. Chorismate + L-Glutamine <=> 4-Amino-4-deoxychorismate + L-Glutamate (R01716, EC 2.6.1.85). Catalysed by para-aminobenzoate synthetase component II: H7H31_16130; para-aminobenzoate synthetase component I: H7H31_04250.
  THF-polyglutamate <=> THF-polyglutamate. ATP + THF-polyglutamate(n) + L-Glutamate <=> ADP + Orthophosphate + THF-polyglutamate(n+1) (R04241, EC 6.3.2.17). Catalysed by dihydrofolate synthase / folylpolyglutamate synthase: H7H31_24425.
